Organism: Platysternon megacephalum. Proteins placed by automatic annotation (unreviewed entries).

Other members. Genes: DR999_PMT13130 (A0A4D9E777), DR999_PMT10073 (A0A4D9EM94)

Pathway: 5-phospho-alpha-D-ribose 1-diphosphate biosynthesis (metabolic intermediate biosynthesis) in Platysternon megacephalum.
